# Folate biosynthesis - Hyphomicrobium denitrificans ATCC 51888
KEGG pathway hdn00790
Organism: Hyphomicrobium denitrificans ATCC 51888 (Prokaryotes > Bacteria > Alphaproteobacteria > Hyphomicrobium)
Projected from a reference pathway through KEGG orthologs, so not all of it need apply to this organism.
Class: Metabolism > Metabolism of cofactors and vitamins

PreQ1 biosynthesis, GTP => 7-Aminomethyl-7-deazaguanine (module M00988, complete in this genome):
1) GTP => Formamidopyrimidine nucleoside triphosphate. GTP + H2O <=> Formamidopyrimidine nucleoside triphosphate (R00428, EC 3.5.4.16). Catalysed by GTP cyclohydrolase IA: Hden_1786, Hden_2720.
2) Formamidopyrimidine nucleoside triphosphate => 2,5-Diaminopyrimidine nucleoside triphosphate. Formamidopyrimidine nucleoside triphosphate + H2O <=> 2,5-Diaminopyrimidine nucleoside triphosphate + Formate (R05046, EC 3.5.4.16). Catalysed by GTP cyclohydrolase IA: Hden_1786, Hden_2720.
3) 2,5-Diaminopyrimidine nucleoside triphosphate <=> 2,5-Diamino-6-(5'-triphosphoryl-3',4'-trihydroxy-2'-oxopentyl)-amino-4-oxopyrimidine (R05048, EC 3.5.4.16). Catalysed by GTP cyclohydrolase IA: Hden_1786, Hden_2720.
4) 2,5-Diamino-6-(5'-triphosphoryl-3',4'-trihydroxy-2'-oxopentyl)-amino-4-oxopyrimidine => 7,8-Dihydroneopterin 3'-triphosphate. 7,8-Dihydroneopterin 3'-triphosphate + H2O <=> 2,5-Diamino-6-(5'-triphosphoryl-3',4'-trihydroxy-2'-oxopentyl)-amino-4-oxopyrimidine (R04639, EC 3.5.4.16). Catalysed by GTP cyclohydrolase IA: Hden_1786, Hden_2720.
5) 7,8-Dihydroneopterin 3'-triphosphate => 6-Carboxy-5,6,7,8-tetrahydropterin. 7,8-Dihydroneopterin 3'-triphosphate + H2O <=> 6-Carboxy-5,6,7,8-tetrahydropterin + Acetaldehyde + Triphosphate (R09959, EC 4.1.2.50). Catalysed by 6-pyruvoyltetrahydropterin/6-carboxytetrahydropterin synthase: Hden_1390, Hden_1775.
6) 6-Carboxy-5,6,7,8-tetrahydropterin => 7-Carboxy-7-carbaguanine. 6-Carboxy-5,6,7,8-tetrahydropterin <=> 7-Carboxy-7-carbaguanine + Ammonia (R10002, EC 4.3.99.3). Catalysed by 7-carboxy-7-deazaguanine synthase: Hden_1774.
7) 7-Carboxy-7-carbaguanine => 7-Cyano-7-carbaguanine. 2 ATP + Ammonia + 7-Carboxy-7-carbaguanine <=> 2 AMP + 2 Diphosphate + 7-Cyano-7-carbaguanine (R09978, EC 6.3.4.20). Catalysed by 7-cyano-7-deazaguanine synthase: Hden_1770.
8) 7-Cyano-7-carbaguanine => 7-Aminomethyl-7-carbaguanine. 7-Aminomethyl-7-carbaguanine + 2 NADP+ <=> 7-Cyano-7-carbaguanine + 2 NADPH + 2 H+ (R07605, EC 1.7.1.13). Catalysed by 7-cyano-7-deazaguanine reductase: Hden_1776.

Molybdenum cofactor biosynthesis, GTP => molybdenum cofactor (module M00880, complete in this genome):
1) GTP => (8S)-3',8-Cyclo-7,8-dihydroguanosine 5'-triphosphate. GTP + S-Adenosyl-L-methionine + Reduced acceptor <=> (8S)-3',8-Cyclo-7,8-dihydroguanosine 5'-triphosphate + 5'-Deoxyadenosine + L-Methionine + Acceptor (R09394, EC 4.1.99.22). Catalysed by GTP 3',8-cyclase: Hden_2752.
2) (8S)-3',8-Cyclo-7,8-dihydroguanosine 5'-triphosphate => Precursor Z. (8S)-3',8-Cyclo-7,8-dihydroguanosine 5'-triphosphate + H2O <=> Precursor Z + Diphosphate (R11372, EC 4.6.1.17). Catalysed by cyclic pyranopterin monophosphate synthase: Hden_1440.
3) Precursor Z => Molybdopterin. Precursor Z + 2 Thiocarboxy-[sulfur-carrier protein] <=> Molybdopterin + 2 Sulfur-carrier protein (R09395, EC 2.8.1.12). Catalysed by molybdopterin synthase catalytic subunit: Hden_2015.
4) Molybdopterin => Adenylated molybdopterin. ATP + Molybdopterin <=> Diphosphate + Adenylated molybdopterin (R09726, EC 2.7.7.75). Catalysed by molybdopterin adenylyltransferase: Hden_2874.
5) Adenylated molybdopterin => Molybdoenzyme molybdenum cofactor. Adenylated molybdopterin + Molybdate <=> Molybdoenzyme molybdenum cofactor + AMP + H2O (R09735, EC 2.10.1.1). Catalysed by molybdopterin molybdotransferase: Hden_1439.

Tetrahydrofolate biosynthesis, GTP => THF (module M00126, partly present):
1) GTP => Formamidopyrimidine nucleoside triphosphate. Reaction R00428 (Hden_1786, Hden_2720), as in step 1 of module M00988.
2) Formamidopyrimidine nucleoside triphosphate => 2,5-Diaminopyrimidine nucleoside triphosphate. Reaction R05046 (Hden_1786, Hden_2720), as in step 2 of module M00988.
3) 2,5-Diaminopyrimidine nucleoside triphosphate => 2,5-Diamino-6-(5'-triphosphoryl-3',4'-trihydroxy-2'-oxopentyl)-amino-4-oxopyrimidine. Reaction R05048 (Hden_1786, Hden_2720), as in step 3 of module M00988.
4) 2,5-Diamino-6-(5'-triphosphoryl-3',4'-trihydroxy-2'-oxopentyl)-amino-4-oxopyrimidine => 7,8-Dihydroneopterin 3'-triphosphate. Reaction R04639 (Hden_1786, Hden_2720), as in step 4 of module M00988.
5) 7,8-Dihydroneopterin 3'-triphosphate => Dihydroneopterin phosphate. Reaction R04638. No gene is listed for this step.
6) Dihydroneopterin phosphate => 7,8-Dihydroneopterin. Reaction R04621. No gene is listed for this step.
7) 7,8-Dihydroneopterin => 6-(Hydroxymethyl)-7,8-dihydropterin. 7,8-Dihydroneopterin <=> Glycolaldehyde + 6-(Hydroxymethyl)-7,8-dihydropterin (R03504, EC 4.1.2.25). Catalysed by 7,8-dihydroneopterin aldolase/epimerase/oxygenase: Hden_1467.
8) 6-(Hydroxymethyl)-7,8-dihydropterin => 6-Hydroxymethyl-7,8-dihydropterin diphosphate. ATP + 6-(Hydroxymethyl)-7,8-dihydropterin <=> AMP + 6-Hydroxymethyl-7,8-dihydropterin diphosphate (R03503, EC 2.7.6.3). Catalysed by 2-amino-4-hydroxy-6-hydroxymethyldihydropteridine diphosphokinase: Hden_1482.
9) From the product of step 7: 6-(Hydroxymethyl)-7,8-dihydropterin => Dihydropteroate. 6-(Hydroxymethyl)-7,8-dihydropterin + 4-Aminobenzoate <=> Dihydropteroate + H2O (R03066, EC 2.5.1.15). Catalysed by dihydropteroate synthase: Hden_2415.
10) From the product of step 8: 6-Hydroxymethyl-7,8-dihydropterin diphosphate => Dihydropteroate. 6-Hydroxymethyl-7,8-dihydropterin diphosphate + 4-Aminobenzoate <=> Diphosphate + Dihydropteroate (R03067, EC 2.5.1.15). Catalysed by dihydropteroate synthase: Hden_2415.
11) Dihydropteroate => Dihydrofolate. ATP + Dihydropteroate + L-Glutamate <=> ADP + Orthophosphate + Dihydrofolate (R02237, EC 6.3.2.12, 6.3.2.17). Catalysed by dihydrofolate synthase / folylpolyglutamate synthase: Hden_2316.
12) Dihydrofolate <=> Tetrahydrofolate. Tetrahydrofolate + NAD+ <=> Dihydrofolate + NADH + H+ (R00936, EC 1.5.1.3). Catalysed by dihydrofolate reductase: Hden_0270. Alternatively: Tetrahydrofolate + NADP+ <=> Dihydrofolate + NADPH + H+ (R00939, EC 1.5.1.3). Catalysed by dihydrofolate reductase: Hden_0270.

Further reactions:
- GTP => 2,5-Diamino-6-(5-phospho-D-ribosylamino)pyrimidin-4(3H)-one. GTP + 4 H2O <=> Formate + 2,5-Diamino-6-(5-phospho-D-ribosylamino)pyrimidin-4(3H)-one + 2 Orthophosphate (R00425, EC 3.5.4.25). Catalysed by GTP cyclohydrolase II: Hden_1395; 3,4-dihydroxy 2-butanone 4-phosphate synthase / GTP cyclohydrolase II: Hden_0964.
- 7,8-Dihydroneopterin 3'-triphosphate => 6-Pyruvoyltetrahydropterin. 7,8-Dihydroneopterin 3'-triphosphate <=> 6-Pyruvoyltetrahydropterin + Triphosphate (R04286, EC 4.2.3.12). Catalysed by 6-pyruvoyltetrahydropterin/6-carboxytetrahydropterin synthase: Hden_1390, Hden_1775.
- 7,8-Dihydroneopterin => 7,8-Dihydroxanthopterin. 7,8-Dihydroneopterin + Oxygen <=> 7,8-Dihydroxanthopterin + Formate + Glycolaldehyde (R11037, EC 1.13.11.81). Catalysed by 7,8-dihydroneopterin aldolase/epimerase/oxygenase: Hden_1467.
- 7,8-Dihydroneopterin <=> 7,8-Dihydromonapterin (R11073, EC 5.1.99.8). Catalysed by 7,8-dihydroneopterin aldolase/epimerase/oxygenase: Hden_1467.
- 4-(beta-D-Ribofuranosyl)aniline 5'-phosphate + 6-Hydroxymethyl-7,8-dihydropterin diphosphate => N-[(7,8-Dihydropterin-6-yl)methyl]-4-(beta-D-ribofuranosyl)aniline 5'-phosphate. 6-Hydroxymethyl-7,8-dihydropterin diphosphate + 4-(beta-D-Ribofuranosyl)aniline 5'-phosphate <=> N-[(7,8-Dihydropterin-6-yl)methyl]-4-(beta-D-ribofuranosyl)aniline 5'-phosphate + Diphosphate (R10339, EC 2.5.1.105). Catalysed by 7,8-dihydropterin-6-yl-methyl-4-(beta-D-ribofuranosyl)aminobenzene 5'-phosphate synthase: Hden_0721.
- Dihydrofolate <=> Folate. Dihydrofolate + NAD+ <=> Folate + NADH + H+ (R02235, EC 1.5.1.3). Catalysed by dihydrofolate reductase: Hden_0270.
- Folate => Tetrahydrofolate. Tetrahydrofolate + 2 NAD+ <=> Folate + 2 NADH + 2 H+ (R00937, EC 1.5.1.3). Catalysed by dihydrofolate reductase: Hden_0270.
- Tetrahydrofolate <=> THF-L-glutamate. ATP + Tetrahydrofolate + L-Glutamate <=> ADP + Orthophosphate + THF-L-glutamate (R00942, EC 6.3.2.17). Catalysed by dihydrofolate synthase / folylpolyglutamate synthase: Hden_2316.
- Folate => Tetrahydrofolate. Tetrahydrofolate + 2 NADP+ <=> Folate + 2 NADPH + 2 H+ (R00940, EC 1.5.1.3). Catalysed by dihydrofolate reductase: Hden_0270.
- Dihydrofolate <=> Folate. Dihydrofolate + NADP+ <=> Folate + NADPH + H+ (R02236, EC 1.5.1.3). Catalysed by dihydrofolate reductase: Hden_0270.
- 4a-Hydroxytetrahydrobiopterin => Dihydrobiopterin. 4a-Hydroxytetrahydrobiopterin <=> Dihydrobiopterin + H2O (R04734, EC 4.2.1.96). Catalysed by 4a-hydroxytetrahydrobiopterin dehydratase: Hden_1481.
- 7,8-Dihydrobiopterin => Tetrahydrobiopterin. Tetrahydrobiopterin + NADP+ <=> 7,8-Dihydrobiopterin + NADPH + H+ (R11765, EC 1.5.1.3). Catalysed by dihydrofolate reductase: Hden_0270.
- Molybdoenzyme molybdenum cofactor => Guanylyl molybdenum cofactor. Molybdoenzyme molybdenum cofactor + GTP <=> Guanylyl molybdenum cofactor + Diphosphate (R11581, EC 2.7.7.77). Catalysed by molybdenum cofactor guanylyltransferase: Hden_2750.
- Chorismate => 4-Amino-4-deoxychorismate. Chorismate + L-Glutamine <=> 4-Amino-4-deoxychorismate + L-Glutamate (R01716, EC 2.6.1.85). Catalysed by para-aminobenzoate synthetase / 4-amino-4-deoxychorismate lyase: Hden_2925.
- 4-Amino-4-deoxychorismate => 4-Aminobenzoate. 4-Amino-4-deoxychorismate <=> 4-Aminobenzoate + Pyruvate (R05553, EC 4.1.3.38). Catalysed by para-aminobenzoate synthetase / 4-amino-4-deoxychorismate lyase: Hden_2925.
- 7,8-Dihydromethanopterin => 5,6,7,8-Tetrahydromethanopterin. 5,6,7,8-Tetrahydromethanopterin + NADP+ <=> 7,8-Dihydromethanopterin + H+ + NADPH (R03388, EC 1.5.1.47). Catalysed by dihydromethanopterin reductase: Hden_1417.
- 5,6,7,8-Tetrahydromethanopterin => Tetrahydrosarcinapterin. ATP + 5,6,7,8-Tetrahydromethanopterin + L-Glutamate <=> ADP + Orthophosphate + Tetrahydrosarcinapterin (R09594, EC 6.3.2.33). Catalysed by tetrahydromethanopterin:alpha-L-glutamate ligase: Hden_1476.
- 5-Phospho-alpha-D-ribose 1-diphosphate + 4-Hydroxybenzoate => 4-(beta-D-Ribofuranosyl)phenol 5'-phosphate. 5-Phospho-alpha-D-ribose 1-diphosphate + 4-Hydroxybenzoate <=> 4-(beta-D-Ribofuranosyl)phenol 5'-phosphate + CO2 + Diphosphate (R11102, EC 2.4.2.54). Catalysed by beta-ribofuranosylaminobenzene 5'-phosphate synthase: Hden_1480.
- THF-polyglutamate <=> THF-polyglutamate. ATP + THF-polyglutamate(n) + L-Glutamate <=> ADP + Orthophosphate + THF-polyglutamate(n+1) (R04241, EC 6.3.2.17). Catalysed by dihydrofolate synthase / folylpolyglutamate synthase: Hden_2316.

Modules complete in this genome:
- Molybdenum cofactor biosynthesis, GTP => molybdenum cofactor (M00880)
- PreQ1 biosynthesis, GTP => 7-Aminomethyl-7-deazaguanine (M00988)
